L-proline biosynthesis in Ruegeria conchae

Class: Amino-acid biosynthesis. Proteins placed by automatic annotation (unreviewed entries).

Sub-pathway: L-glutamate 5-semialdehyde from L-glutamate
Step 1 of 2: glutamate 5-kinase (EC 2.7.2.11). Genes: proB (CLV75_0564, A0A497ZRJ0)
  L-glutamate + ATP = L-glutamyl 5-phosphate + ADP [RHEA:14877]
Step 2 of 2: glutamate-5-semialdehyde dehydrogenase (EC 1.2.1.41). Genes: proA (CLV75_0565, A0A497ZME1)
  L-glutamate 5-semialdehyde + phosphate + NADP(+) = L-glutamyl 5-phosphate + NADPH + H(+) [RHEA:19541]

Sub-pathway: L-proline from L-glutamate 5-semialdehyde
Step 1 of 1: pyrroline-5-carboxylate reductase (EC 1.5.1.2). Genes: proC (CLV75_1282, A0A497ZU24)
  L-proline + NAD(+) = (S)-1-pyrroline-5-carboxylate + NADH + 2 H(+) [RHEA:14105]
  L-proline + NADP(+) = (S)-1-pyrroline-5-carboxylate + NADPH + 2 H(+) [RHEA:14109]
